MapMan bin: Cellular respiration > oxidative phosphorylation > cytochrome c > CCM cytochrome c maturation system (system I) > heme chaperone (CcmE)
Species: Spirodela polyrhiza
Database: MapMan bin assignment (MapMan store resource 545)
Identifier: 2.4.4.2.2
Parent bin: Cellular respiration > oxidative phosphorylation > cytochrome c > CCM cytochrome c maturation system (system I)

Genes assigned to this bin (1):
- spipo12g0033900
